MapMan bin: Protein homeostasis > ubiquitin-proteasome system > ubiquitin-fold protein conjugation > UFM conjugation > UFM-conjugation E2 protein
Species: Brachypodium distachyon
Database: MapMan bin assignment (PLAZA 5.0)
Identifier: 19.2.2.6.3
Parent bin: Protein homeostasis > ubiquitin-proteasome system > ubiquitin-fold protein conjugation > UFM conjugation

Genes assigned to this bin (1):
- LOC100835496 (ubiquitin-fold modifier-conjugating enzyme 1)
